Acylcarnitine 5-Hydroxydec-3-enoylcarnitine (SMP0123867, PW125323)

Organism: Homo sapiens
Category: Metabolite Pathway / Metabolic

Summary:
5-Hydroxydec-3-enoylcarnitine is an acylcarnitine. The general role of acylcarnitines is to transport acyl-groups, organic acids and fatty acids, from the cytoplasm into the mitochondria so that they can be broken down to produce energy. As part of this process, 5-hydroxydec-3-enoic acid is first transported into the cell via the long-chain fatty acid transport protein 1 (FATP1). Once inside the cell it undergoes a reaction to form an acyl-CoA derivative called 5-hydroxydec-3-enoyl-CoA. This reaction is facilitated by the long-chain fatty-acid CoA ligase 1 protein, which adds a CoA moiety to appropriate acyl groups. Many acyl-CoA groups will then further react with other zwitterionic compounds such as carnitine (to form acylcarnitines) and amino acids (to form acyl amides). The carnitine needed to form acylcarnitines inside the cell is transported into the cell by the organic cation/carnitine transporter 2. In forming an acylcarnitine derivative, 5-hydroxydec-3-enoyl-CoA reacts with L-carnitine to form 5-hydroxydec-3-enoylcarnitine. This reaction is catalyzed by carnitine O-palmitoyltransferase. This enzyme resides in the mitochondrial outer membrane. While this reaction takes place, the 5-hydroxydec-3-enoylcarnitine is moved into the mitochondrial intermembrane space. Following the reaction, the newly synthesized acylcarnitine is transported into the mitochondrial matrix by a mitochondrial carnitine/acylcarnitine carrier protein found in the mitochondrial inner membrane. Once in the matrix, 5-hydroxydec-3-enoylcarnitine can react with the carnitine O-palmitoyltransferase 2 enzyme found in the mitochondrial inner membrane to once again form 5-hydroxydec-3-enoyl-CoA and L-carnitine. 5-Hydroxydec-3-enoyl-CoA then enters into the mitochondrial beta-oxidation pathway to form aceytl-CoA. Acetyl-CoA can go on to enter the TCA cycle, or it can react with L-carnitine to form L-acetylcarnitine in a reaction catalyzed by Carnitine O-acetyltransferase. This reaction can occur in both directions, and L-acetylcarnitine and CoA can react to form acetyl-CoA and L-carnitine in certain circumstances. Finally, acetyl-CoA in the cytosol can be catalyzed by acetyl-CoA carboxylase 1 to form malonyl-CoA, which inhibits the action of carnitine O-palmitoyltransferase 1, thereby preventing 5-hydroxydec-3-enoylcarnitine from forming and thereby preventing it from being transported into the mitochondria.

Proteins:
Carnitine O-palmitoyltransferase 1, liver isoform (CPT1A, P50416); Long-chain fatty acid transport protein 1 (SLC27A1, Q6PCB7); Mitochondrial carnitine/acylcarnitine carrier protein (SLC25A20, O43772); Long-chain-fatty-acid--CoA ligase 1 (ACSL1, P33121); Acetyl-CoA carboxylase 1 (ACACA, Q13085); Malonyl-CoA decarboxylase, mitochondrial (MLYCD, O95822); Carnitine O-palmitoyltransferase 2, mitochondrial (CPT2, P23786); Carnitine O-acetyltransferase (CRAT, P43155); Transporter

Genes in the diagram:
SLC22A5

Compounds and other labels in the diagram:
Acetyl-CoA; Adenosine monophosphate; Adenosine triphosphate; Biotin; Carbon dioxide; Coenzyme A; Fatty Acids; L-Acetylcarnitine; L-Carnitine; Magnesium; Malonyl-CoA; Manganese; Pyrophosphate

Reactions among these elements:
1. Malonyl-CoA => Acetyl-CoA + Carbon dioxide; enzyme: Malonyl-CoA decarboxylase, mitochondrial (MLYCD)
2. Acetyl-CoA + L-Carnitine <=> L-Acetylcarnitine + Coenzyme A; enzyme: Carnitine O-acetyltransferase (CRAT)
3. L-Acetylcarnitine + L-Carnitine => Acetyl-CoA + Coenzyme A; enzyme: Carnitine O-acetyltransferase (CRAT)
4. Acetyl-CoA => Malonyl-CoA; enzyme: Acetyl-CoA carboxylase 1 (ACACA)

References:
PMID 1607358, PMID 8584017, PMID 14702039, PMID 12189492, PMID 7892212